Organism: Populus trichocarpa
Source: MapMan bin assignment (PLAZA 5.0)

Genes assigned to this bin (4):
- LOC18101135 (uncharacterized LOC18101135)
- LOC7464295 (uncharacterized LOC7464295)
- LOC7464524 (uncharacterized LOC7464524)
- LOC7497513 (uncharacterized LOC7497513)

MapMan bin: Solute transport > carrier-mediated transport > MFS superfamily > molybdate anion transporter (MOT2)
Identifier: 24.2.2.15
Parent bin: Solute transport > carrier-mediated transport > MFS superfamily
